Mitochondrial fatty acid beta-oxidation in Periophthalmus magnuspinnatus

Class: Lipid metabolism. Proteins placed by automatic annotation (unreviewed entries).

Member: medium-chain acyl-CoA dehydrogenase (EC 1.3.8.7). Genes: ENSPMGG00000005366.1 (A0A3B3ZPF5)
  hexanoyl-CoA + oxidized [electron-transfer flavoprotein] + H(+) = (2E)-hexenoyl-CoA + reduced [electron-transfer flavoprotein] [RHEA:43464]
  oxidized [electron-transfer flavoprotein] + hexadecanoyl-CoA + H(+) = (2E)-hexadecenoyl-CoA + reduced [electron-transfer flavoprotein] [RHEA:43448]
  tetradecanoyl-CoA + oxidized [electron-transfer flavoprotein] + H(+) = (2E)-tetradecenoyl-CoA + reduced [electron-transfer flavoprotein] [RHEA:47316]
  dodecanoyl-CoA + oxidized [electron-transfer flavoprotein] + H(+) = (2E)-dodecenoyl-CoA + reduced [electron-transfer flavoprotein] [RHEA:47296]
  a medium-chain 2,3-saturated fatty acyl-CoA + oxidized [electron-transfer flavoprotein] + H(+) = a medium-chain (2E)-enoyl-CoA + reduced [electron-transfer flavoprotein] [RHEA:14477]
  pentanoyl-CoA + oxidized [electron-transfer flavoprotein] + H(+) = (2E)-pentenoyl-CoA + reduced [electron-transfer flavoprotein] [RHEA:43456]
  decanoyl-CoA + oxidized [electron-transfer flavoprotein] + H(+) = (2E)-decenoyl-CoA + reduced [electron-transfer flavoprotein] [RHEA:48176]
  octanoyl-CoA + oxidized [electron-transfer flavoprotein] + H(+) = (2E)-octenoyl-CoA + reduced [electron-transfer flavoprotein] [RHEA:48180]
Member: long-chain-acyl-CoA dehydrogenase (EC 1.3.8.8). Genes: ENSPMGG00000005238.1 (A0A3B3ZPD9)
  hexanoyl-CoA + oxidized [electron-transfer flavoprotein] + H(+) = (2E)-hexenoyl-CoA + reduced [electron-transfer flavoprotein] [RHEA:43464]
  oxidized [electron-transfer flavoprotein] + hexadecanoyl-CoA + H(+) = (2E)-hexadecenoyl-CoA + reduced [electron-transfer flavoprotein] [RHEA:43448]
  tetradecanoyl-CoA + oxidized [electron-transfer flavoprotein] + H(+) = (2E)-tetradecenoyl-CoA + reduced [electron-transfer flavoprotein] [RHEA:47316]
  dodecanoyl-CoA + oxidized [electron-transfer flavoprotein] + H(+) = (2E)-dodecenoyl-CoA + reduced [electron-transfer flavoprotein] [RHEA:47296]
  decanoyl-CoA + oxidized [electron-transfer flavoprotein] + H(+) = (2E)-decenoyl-CoA + reduced [electron-transfer flavoprotein] [RHEA:48176]
  octanoyl-CoA + oxidized [electron-transfer flavoprotein] + H(+) = (2E)-octenoyl-CoA + reduced [electron-transfer flavoprotein] [RHEA:48180]
  oxidized [electron-transfer flavoprotein] + (9Z)-octadecenoyl-CoA + H(+) = (2E,9Z)-octadecadienoyl-CoA + reduced [electron-transfer flavoprotein] [RHEA:47300]
  a long-chain 2,3-saturated fatty acyl-CoA + oxidized [electron-transfer flavoprotein] + H(+) = a long-chain (2E)-enoyl-CoA + reduced [electron-transfer flavoprotein] [RHEA:17721]
  eicosanoyl-CoA + oxidized [electron-transfer flavoprotein] + H(+) = (2E)-eicosenoyl-CoA + reduced [electron-transfer flavoprotein] [RHEA:47236]
  octadecanoyl-CoA + oxidized [electron-transfer flavoprotein] + H(+) = (2E)-octadecenoyl-CoA + reduced [electron-transfer flavoprotein] [RHEA:47240]
  (5Z)-tetradecenoyl-CoA + oxidized [electron-transfer flavoprotein] + H(+) = (2E,5Z)-tetradecadienoyl-CoA + reduced [electron-transfer flavoprotein] [RHEA:47448]
  docosanoyl-CoA + oxidized [electron-transfer flavoprotein] + H(+) = (2E)-docosenoyl-CoA + reduced [electron-transfer flavoprotein] [RHEA:47228]
  tetracosanoyl-CoA + oxidized [electron-transfer flavoprotein] + H(+) = (2E)-tetracosenoyl-CoA + reduced [electron-transfer flavoprotein] [RHEA:47232]
